# Protein biosynthesis > ribosome biogenesis > large ribosomal subunit (LSU) > LSU proteome > component RPL28

Organism: Trochodendron aralioides
Source: MapMan bin assignment (PLAZA 5.0)

Genes assigned to this bin (2):
- TAR624G0738
- TAR626G1326

Identifier: 17.1.2.1.29
Parent bin: Protein biosynthesis > ribosome biogenesis > large ribosomal subunit (LSU) > LSU proteome
